Glycolysis / Gluconeogenesis - Enhydra lutris kenyoni (northern sea otter)
KEGG pathway elk00010
Organism: Enhydra lutris kenyoni (northern sea otter) (Eukaryotes > Animals > Mammals > Carnivora)
Projected from a reference pathway through KEGG orthologs, so not all of it need apply to this organism.
Class: Metabolism > Carbohydrate metabolism

Glycolysis is the process of converting glucose into pyruvate and generating small amounts of ATP (energy) and NADH (reducing power). It is a central pathway that produces important precursor metabolites: six-carbon compounds of glucose-6P and fructose-6P and three-carbon compounds of glycerone-P, glyceraldehyde-3P, glycerate-3P, phosphoenolpyruvate, and pyruvate. Acetyl-CoA, another important precursor metabolite, is produced by oxidative decarboxylation of pyruvate. When the enzyme genes of this pathway are examined in completely sequenced genomes, the reaction steps of three-carbon compounds from glycerone-P to pyruvate form a conserved core module, which is found in almost all organisms and which sometimes contains operon structures in bacterial genomes. Gluconeogenesis is a synthesis pathway of glucose from noncarbohydrate precursors. It is essentially a reversal of glycolysis with minor variations of alternative paths.

## Glycolysis (Embden-Meyerhof pathway), glucose => pyruvate (module M00001, complete in this genome)
Step 1: alpha-D-Glucose => alpha-D-Glucose 6-phosphate. ATP + alpha-D-Glucose <=> ADP + alpha-D-Glucose 6-phosphate (R01786, EC 2.7.1.1, 2.7.1.2). Catalysed by hexokinase: 111144796, 111141246, 111148021, 111145071; glucokinase: 111157017, 111157022. Alternatively: alpha-D-Glucose + ADP <=> alpha-D-Glucose 6-phosphate + AMP (R09085, EC 2.7.1.147). Catalysed by ADP-dependent glucokinase: 111153171.
Step 2: alpha-D-Glucose 6-phosphate <=> D-Fructose 6-phosphate (R13199, EC 5.3.1.9). Catalysed by glucose-6-phosphate isomerase: 111144822, 111161380.
Step 3: D-Fructose 6-phosphate => D-Fructose 1,6-bisphosphate. ATP + D-Fructose 6-phosphate <=> ADP + D-Fructose 1,6-bisphosphate (R00756, EC 2.7.1.11). Catalysed by 6-phosphofructokinase 1: 111157953, PFKP (111158592), 111155647.
Step 4: D-Fructose 1,6-bisphosphate <=> Glycerone phosphate + D-Glyceraldehyde 3-phosphate (R01068, EC 4.1.2.13). Catalysed by fructose-bisphosphate aldolase, class I: 111145727, 111162175, 111151458.
Step 5: Glycerone phosphate <=> D-Glyceraldehyde 3-phosphate. D-Glyceraldehyde 3-phosphate <=> Glycerone phosphate (R01015, EC 5.3.1.1). Catalysed by triosephosphate isomerase (TIM): 111159724.
Step 6: D-Glyceraldehyde 3-phosphate <=> 3-Phospho-D-glyceroyl phosphate. D-Glyceraldehyde 3-phosphate + Orthophosphate + NAD+ <=> 3-Phospho-D-glyceroyl phosphate + NADH + H+ (R01061, EC 1.2.1.12). Catalysed by glyceraldehyde 3-phosphate dehydrogenase (phosphorylating): 111140561, 111140562, 111153258, 111160720, 111153592, 111151005, 111159713, 111161852; glyceraldehyde-3-phosphate dehydrogenase (phosphorylating), spermatogenic: 111161515.
Step 7: 3-Phospho-D-glyceroyl phosphate <=> 3-Phospho-D-glycerate. ATP + 3-Phospho-D-glycerate <=> ADP + 3-Phospho-D-glyceroyl phosphate (R01512, EC 2.7.2.3). Catalysed by phosphoglycerate kinase: 111160895, 111152339.
Step 8: 3-Phospho-D-glycerate <=> 2-Phospho-D-glycerate. 2-Phospho-D-glycerate <=> 3-Phospho-D-glycerate (R01518, EC 5.4.2.11). Catalysed by 2,3-bisphosphoglycerate-dependent phosphoglycerate mutase: 111144741, 111156989; bisphosphoglycerate/phosphoglycerate mutase: 111151975.
Step 9: 2-Phospho-D-glycerate <=> Phosphoenolpyruvate. 2-Phospho-D-glycerate <=> Phosphoenolpyruvate + H2O (R00658, EC 4.2.1.11). Catalysed by enolase 1/2/3: 111161065, 111154595, 111159718; enolase 4: ENO4 (111145148).
Step 10: Phosphoenolpyruvate => Pyruvate. ATP + Pyruvate <=> ADP + Phosphoenolpyruvate (R00200, EC 2.7.1.40). Catalysed by pyruvate kinase: 111153359; pyruvate kinase isozymes R/L: 111138942.

## Gluconeogenesis, oxaloacetate => fructose-6P (module M00003, complete in this genome)
Step 1: Oxaloacetate => Phosphoenolpyruvate. GTP + Oxaloacetate <=> GDP + Phosphoenolpyruvate + CO2 (R00431, EC 4.1.1.32). Catalysed by phosphoenolpyruvate carboxykinase (GTP): 111160112, 111141629. Alternatively: ITP + Oxaloacetate <=> IDP + Phosphoenolpyruvate + CO2 (R00726, EC 4.1.1.32). Catalysed by phosphoenolpyruvate carboxykinase (GTP): 111160112, 111141629.
Step 2: Phosphoenolpyruvate <=> 2-Phospho-D-glycerate. Reaction R00658 (111161065, 111154595, 111159718, ENO4), as in step 9 of module M00001.
Step 3: 2-Phospho-D-glycerate <=> 3-Phospho-D-glycerate. Reaction R01518 (111144741, 111156989, 111151975), as in step 8 of module M00001.
Step 4: 3-Phospho-D-glycerate <=> 3-Phospho-D-glyceroyl phosphate. Reaction R01512 (111160895, 111152339), as in step 7 of module M00001.
Step 5: 3-Phospho-D-glyceroyl phosphate <=> D-Glyceraldehyde 3-phosphate. Reaction R01061 (111140561, 111140562, 111153258, 111160720, 111153592, 111151005, 111159713, 111161852, 111161515), as in step 6 of module M00001.
Step 6: D-Glyceraldehyde 3-phosphate <=> Glycerone phosphate. Reaction R01015 (111159724), as in step 5 of module M00001.
Step 7: Glycerone phosphate + D-Glyceraldehyde 3-phosphate <=> D-Fructose 1,6-bisphosphate. Reaction R01068 (111145727, 111162175, 111151458), as in step 4 of module M00001.
Step 8: D-Fructose 1,6-bisphosphate => D-Fructose 6-phosphate. D-Fructose 1,6-bisphosphate + H2O <=> D-Fructose 6-phosphate + Orthophosphate (R00762, EC 3.1.3.11). Catalysed by fructose-1,6-bisphosphatase I: 111139092, 111139098.

## Pyruvate oxidation, pyruvate => acetyl-CoA (module M00307, complete in this genome)
Step 1: Pyruvate + Thiamin diphosphate => 2-(alpha-Hydroxyethyl)thiamine diphosphate. Pyruvate + Thiamin diphosphate <=> 2-(alpha-Hydroxyethyl)thiamine diphosphate + CO2 (R00014, EC 1.2.4.1). Catalysed by pyruvate dehydrogenase E1 component subunit alpha: PDHA1 (111150409), PDHA2 (111157464); pyruvate dehydrogenase E1 component subunit beta: PDHB (111144180).
Step 2: 2-(alpha-Hydroxyethyl)thiamine diphosphate + Enzyme N6-(lipoyl)lysine <=> [Dihydrolipoyllysine-residue acetyltransferase] S-acetyldihydrolipoyllysine + Thiamin diphosphate (R03270, EC 1.2.4.1). Catalysed by pyruvate dehydrogenase E1 component subunit alpha: PDHA1, PDHA2; pyruvate dehydrogenase E1 component subunit beta: PDHB.
Step 3: [Dihydrolipoyllysine-residue acetyltransferase] S-acetyldihydrolipoyllysine <=> Acetyl-CoA + Enzyme N6-(dihydrolipoyl)lysine. Acetyl-CoA + Enzyme N6-(dihydrolipoyl)lysine <=> CoA + [Dihydrolipoyllysine-residue acetyltransferase] S-acetyldihydrolipoyllysine (R02569, EC 2.3.1.12). Catalysed by pyruvate dehydrogenase E2 component (dihydrolipoyllysine-residue acetyltransferase): 111153737.
  Alternative to steps 1-3: Pyruvate => Acetyl-CoA. Pyruvate + CoA + NAD+ <=> Acetyl-CoA + CO2 + NADH + H+ (R00209, EC 1.2.1.104). Catalysed by pyruvate dehydrogenase E1 component subunit alpha: PDHA1, PDHA2; pyruvate dehydrogenase E1 component subunit beta: PDHB; dihydrolipoyl dehydrogenase: 111155288; pyruvate dehydrogenase E2 component (dihydrolipoyllysine-residue acetyltransferase): 111153737.
Step 4: Enzyme N6-(dihydrolipoyl)lysine <=> Enzyme N6-(lipoyl)lysine. Enzyme N6-(dihydrolipoyl)lysine + NAD+ <=> Enzyme N6-(lipoyl)lysine + NADH + H+ (R07618, EC 1.8.1.4). Catalysed by dihydrolipoyl dehydrogenase: 111155288.

## Further reactions
  alpha-D-Glucose <=> beta-D-Glucose (R01602, EC 5.1.3.3). Catalysed by aldose 1-epimerase: GALM (111158370).
  beta-D-Glucose => beta-D-Glucose 6-phosphate. ATP + beta-D-Glucose <=> ADP + beta-D-Glucose 6-phosphate (R01600, EC 2.7.1.1, 2.7.1.2). Catalysed by hexokinase: 111144796, 111141246, 111148021, 111145071; glucokinase: 111157017, 111157022.
  beta-D-Glucose <=> beta-D-Glucose 6-phosphate. beta-D-Glucose + ADP <=> beta-D-Glucose 6-phosphate + AMP (R09086, EC 2.7.1.147). Catalysed by ADP-dependent glucokinase: 111153171.
  alpha-D-Glucose 6-phosphate => alpha-D-Glucose. alpha-D-Glucose 6-phosphate + H2O <=> alpha-D-Glucose + Orthophosphate (R01788, EC 3.1.3.9). Catalysed by glucose-6-phosphatase: 111158028, 111145783, G6PC1 (111151665).
  alpha-D-Glucose 6-phosphate <=> beta-D-Glucose 6-phosphate (R02739, EC 5.3.1.9). Catalysed by glucose-6-phosphate isomerase: 111144822, 111161380.
  alpha-D-Glucose 6-phosphate <=> beta-D-Fructose 6-phosphate (R02740, EC 5.3.1.9). Catalysed by glucose-6-phosphate isomerase: 111144822, 111161380.
  3-Phospho-D-glyceroyl phosphate <=> 2,3-Bisphospho-D-glycerate (R01662, EC 5.4.2.4). Catalysed by bisphosphoglycerate/phosphoglycerate mutase: 111151975.
  2,3-Bisphospho-D-glycerate <=> 3-Phospho-D-glycerate. 2,3-Bisphospho-D-glycerate + Protein histidine <=> 3-Phospho-D-glycerate + Protein N(tau)-phospho-L-histidine (R01516, EC 5.4.2.11). Catalysed by bisphosphoglycerate/phosphoglycerate mutase: 111151975.
  2,3-Bisphospho-D-glycerate => 2-Phospho-D-glycerate. 2,3-Bisphospho-D-glycerate + H2O <=> 2-Phospho-D-glycerate + Orthophosphate (R09532, EC 3.1.3.80). Catalysed by multiple inositol-polyphosphate phosphatase / 2,3-bisphosphoglycerate 3-phosphatase: 111144977.
  Acetate => Acetyl-CoA. ATP + Acetate + CoA <=> AMP + Diphosphate + Acetyl-CoA (R00235, EC 6.2.1.1). Catalysed by acetyl-CoA synthetase: 111141441, 111141334.
  Acetaldehyde <=> Acetate. Acetaldehyde + NAD+ + H2O <=> Acetate + NADH + H+ (R00710, EC 1.2.1.3). Catalysed by aldehyde dehydrogenase (NAD+): ALDH1B1 (111146290), 111139236, ALDH2 (111156326), 111160627; aldehyde dehydrogenase family 9 member A1: 111151106; aldehyde dehydrogenase family 7 member A1: 111148305.
  Acetaldehyde <=> Acetate. Acetaldehyde + NADP+ + H2O <=> Acetate + NADPH + H+ (R00711, EC 1.2.1.5). Catalysed by aldehyde dehydrogenase (NAD(P)+): ALDH3A1 (111139223), 111149679, 111150009.
  (S)-Lactate <=> Pyruvate. (S)-Lactate + NAD+ <=> Pyruvate + NADH + H+ (R00703, EC 1.1.1.27). Catalysed by L-lactate dehydrogenase: 111149579, 111149940, 111157262, 111149522, 111158686, LDHB (111161324).
  Ethanol <=> Acetaldehyde. Ethanol + NADP+ <=> Acetaldehyde + NADPH + H+ (R00746, EC 1.1.1.2). Catalysed by alcohol dehydrogenase (NADP+): 111143518.
  Ethanol <=> Acetaldehyde. Ethanol + NAD+ <=> Acetaldehyde + NADH + H+ (R00754, EC 1.1.1.1). Catalysed by S-(hydroxymethyl)glutathione dehydrogenase / alcohol dehydrogenase: 111153791; alcohol dehydrogenase 1/7: 111155163; alcohol dehydrogenase 4: 111152728.
  D-Glucose 1-phosphate <=> alpha-D-Glucose 6-phosphate (R00959, EC 5.4.2.2). Catalysed by phosphoglucomutase: 111143383; phosphoglucomutase / phosphopentomutase: PGM2 (111148982).

## Compounds on the reference map, across all species
Pyruvate; Acetyl-CoA; D-Glucose; Acetate; Oxaloacetate; Thiamin diphosphate; Phosphoenolpyruvate; Acetaldehyde; D-Fructose 6-phosphate; D-Glucose 1-phosphate; Glycerone phosphate; D-Glyceraldehyde 3-phosphate; (S)-Lactate; 3-Phospho-D-glycerate; beta-D-Glucose; 3-Phospho-D-glyceroyl phosphate; alpha-D-Glucose; D-Fructose 1,6-bisphosphate; Ethanol; 2-Phospho-D-glycerate; alpha-D-Glucose 6-phosphate; 2,3-Bisphospho-D-glycerate; beta-D-Glucose 6-phosphate; Salicin; 2-(alpha-Hydroxyethyl)thiamine diphosphate; Arbutin; Arbutin 6-phosphate; Salicin 6-phosphate; Enzyme N6-(lipoyl)lysine; Enzyme N6-(dihydrolipoyl)lysine; [Dihydrolipoyllysine-residue acetyltransferase] S-acetyldihydrolipoyllysine

## Modules complete in this genome
  Glycolysis, core module involving three-carbon compounds (M00002)
  Gluconeogenesis, oxaloacetate => fructose-6P (M00003)
  Glycolysis (Embden-Meyerhof pathway), glucose => pyruvate (M00001)
  Pyruvate oxidation, pyruvate => acetyl-CoA (M00307)

## Related pathways
  Citrate cycle (TCA cycle); Pentose phosphate pathway; Starch and sucrose metabolism; Pyruvate metabolism; Propanoate metabolism
